# Other glycan degradation - Brevibacillus formosus
KEGG pathway bfm00511
Organism: Brevibacillus formosus (Prokaryotes > Bacteria > Bacilli > Brevibacillus)
The steps and any description are KEGG's general ones. This genome's genes are matched to them by orthology.
Class: Metabolism > Glycan biosynthesis and metabolism

Genes:
- BP422_24595: beta-galactosidase subunit alpha [K12111; EC 3.2.1.23]
